Lipopolysaccharide Biosynthesis / Recycling in Arenitalea lutea P7 3 5
Subsystem of EMBL GEMs Arenitalea lutea P7 3 5, a genome-scale metabolic model of Arenitalea lutea P7 3 5. It holds 45 reactions and 24 genes.
The model file names no subsystems; reactions are grouped by the subsystem or pathway that their identifiers have in BiGG, VMH, KEGG or MetaCyc, so a group may be only a fragment of its pathway.

- D-Arabinose 5-phosphate + H2O + Phosphoenolpyruvate -> 3-Deoxy-D-manno-octulosonate 8-phosphate + Phosphate in the cytosol. 3-deoxy -D-manno-octulosonic -acid 8-phosphate synthase (EC 2.5.1.55), encoded by WP_019388668.1.
- H2O + 3-Deoxy-D-manno-octulosonate 8-phosphate -> 3-Deoxy-D-manno-2-octulosonate + Phosphate in the cytosol. 3-deoxy-manno-octulosonate-8-phosphatase (EC 3.1.3.45), encoded by WP_019387272.1 or WP_019387352.1.
- CTP + 3-Deoxy-D-manno-2-octulosonate -> CMP-3-deoxy-D-manno-octulosonate + Diphosphate in the cytosol. 3-deoxy-manno-octulosonate cytidylyltransferase (EC 2.7.7.38), encoded by WP_035106571.1.
- CMP-3-deoxy-D-manno-octulosonate + 2,3,2'3'-Tetrakis(beta-hydroxymyristoyl)-D-glucosaminyl-1,6-beta-D-glucosamine 1,4'-bisphosphate -> CMP + H+ + KDO-lipid IV(A) in the cytosol. 3-deoxy-D-manno-octulosonic acid transferase (EC 2.4.99.12), encoded by WP_019387688.1.
- CMP-3-deoxy-D-manno-octulosonate + KDO-lipid IV(A) -> CMP + H+ + KDO(2)-lipid IV(A) in the cytosol. 3-deoxy-D-manno-octulosonic acid transferase (EC 2.4.99.13), encoded by WP_019387688.1.
- Dodecanoyl-ACP (n-C12:0ACP) + KDO(2)-lipid IV(A) -> Acyl carrier protein + KDO(2)-lipid IV(A) with laurate in the cytosol. Endotoxin Synthesis (lauroyl transferase) (EC 2.3.1.241), encoded by WP_026009914.1.
- (R)-3-Hydroxytetradecanoyl-[acyl-carrier protein] + UDP-N-acetyl-D-glucosamine <-> Acyl carrier protein + UDP-3-O-(3-hydroxytetradecanoyl)-N-acetylglucosamine in the cytosol. UDP-N-acetylglucosamine acyltransferase (EC 2.3.1.129), encoded by WP_019388630.1 or (WP_007647141.1 and WP_019388630.1).
- (R)-3-Hydroxytetradecanoyl-[acyl-carrier protein] + UDP-2-N-acetylglucose-2,3-diamine <-> Acyl carrier protein + H+ + UDP-3-N-(3-hydroxytetradecanoyl)-2-N-acetylglucosediamine in the cytosol. UDP-2-N-acetylglucose-2,3-diamine acyltransferase, encoded by WP_019388630.1.
- H2O + UDP-3-N-(3-hydroxytetradecanoyl)-2-N-acetylglucosediamine -> Acetate + UDP-3-N-(3-hydroxytetradecanoyl)-glucose-2,3-diamine in the cytosol. UDP-3-N-2-N-acetylglucosediamine deacetylase, no gene assigned.
- (R)-3-Hydroxytetradecanoyl-[acyl-carrier protein] + UDP-3-N-(3-hydroxytetradecanoyl)-glucose-2,3-diamine -> Acyl carrier protein + H+ + UDP-2,3-bis(3-hydroxytetradecanoyl)glucosediamine in the cytosol. UDP-3-N-(3-hydroxymyristoyl)glucosediamine 2-N-acyltransferase, encoded by WP_019388632.1.
- 2,3-Bis(3-hydroxytetradecanoyl)-beta-D-glucosediamine 1-phosphate + UDP-2,3-bis(3-hydroxytetradecanoyl)glucosediamine -> H+ + UDP + Lipid A Disaccharide (glucosediaminyl) in the cytosol. Lipid A disaccaride synthase (glucosediaminyl), encoded by WP_019387934.1.
- ATP + Lipid A Disaccharide (glucosediaminyl) -> ADP + H+ + 2,3,2'3'-Tetrakis(beta-hydroxymyristoyl)-D-glucosaminyl-1,6-beta-D-glucosediaminyl 1,4'-bisphosphate in the cytosol. Tetraacyldisaccharide 4'kinase (glucosediaminyl), encoded by WP_019387840.1.
- CMP-3-deoxy-D-manno-octulosonate + 2,3,2'3'-Tetrakis(beta-hydroxymyristoyl)-D-glucosaminyl-1,6-beta-D-glucosediaminyl 1,4'-bisphosphate -> CMP + H+ + KDO-lipid IV(A) (glucosediaminyl) in the cytosol. 3-deoxy-D-manno-octulosonic acid transferase (glucosediaminyl), encoded by WP_019387688.1.
- CMP-3-deoxy-D-manno-octulosonate + KDO-lipid IV(A) (glucosediaminyl) -> CMP + H+ + KDO(2)-lipid IV(A) (glucosediaminyl) in the cytosol. 3-deoxy-D-manno-octulosonic acid transferase (glucosediaminyl), encoded by WP_019387688.1.
- Dodecanoyl-ACP (n-C12:0ACP) + KDO(2)-lipid IV(A) (glucosediaminyl) -> Acyl carrier protein + KDO(2)-lipid IV(A) with laurate (glucosediaminyl) in the cytosol. Endotoxin Synthesis (lauroyl transferase) (glucosediaminyl), no gene assigned.
- Myristoyl-ACP (n-C14:0ACP) + KDO(2)-lipid IV(A) with laurate (glucosediaminyl) -> Acyl carrier protein + KDO(2)-lipid (A) (glucosediaminyl) in the cytosol. Endotoxin Synthesis (myristoyl transferase) (glucosediaminyl), no gene assigned.
- ADP-L-glycero-D-manno-heptose + KDO(2)-lipid (A) (glucosediaminyl) -> ADP + H+ + Heptosyl-kdo2-lipidA (glucosediaminyl) in the cytosol. Heptosyltransferase I (LPS core synthesis) (glucosediaminyl), no gene assigned.
- ADP-L-glycero-D-manno-heptose + Heptosyl-kdo2-lipidA (glucosediaminyl) -> ADP + H+ + Heptosyl-heptosyl-kdo2-lipidA (glucosediaminyl) in the cytosol. Heptosyltransferase II (LPS core synthesis) (glucosediaminyl), encoded by WP_019388028.1.
- UDPglucose + Heptosyl-heptosyl-kdo2-lipidA (glucosediaminyl) -> H+ + UDP + Glucosyl-heptosyl-heptosyl-kdo2-lipidA (glucosediamine) in the cytosol. Glucosyltransferase (LPS core synthesis) (glucosediamine) (glucosyl-(1->4Hep1)-heptosyl-(1->3)-heptosyl-(1->5)-kdo2-lipidA), encoded by WP_019388151.1.
- ADP-L-glycero-D-manno-heptose + Glucosyl-heptosyl-heptosyl-kdo2-lipidA (glucosediamine) -> ADP + H+ + Heptosyl-glucosyl-heptosyl-heptosyl-kdo2-lipidA (glucosediamine) in the cytosol. Heptosyltransferase (LPS core synthesis) (glucosediamine) (heptosyl-(1->3Hep2)-glucosyl-(1->4Hep1)-heptosyl-(1->3)-heptosyl-(1->5)-kdo2-lipidA), no gene assigned.
- ATP [cytosol] + H2O [cytosol] + Heptosyl-glucosyl-heptosyl-heptosyl-kdo2-lipidA (glucosediamine) [cytosol] -> ADP [cytosol] + H+ [cytosol] + Phosphate [cytosol] + Heptosyl-glucosyl-heptosyl-heptosyl-kdo2-lipidA (glucosediamine) [periplasm]. Geobacter metallireucens modelified lipid A transport via ABC system (periplasm), encoded by WP_019387103.1.
- Undecaprenyl phosphate-4-amino-4-deoxy-L-arabinose + Heptosyl-glucosyl-heptosyl-heptosyl-kdo2-lipidA (glucosediamine) -> Undecaprenyl phosphate + 4-Amino-4-deoxy-L-arabinose modified core oligosaccharide lipid A (G. metallireducens, variant 2) in the periplasm. 4-amino-4-deoxy-L-arabinotransferase (LPS lipid A modification, periplasmic face of membrane)), no gene assigned.
- ATP [cytosol] + H2O [cytosol] + 4-Amino-4-deoxy-L-arabinose modified core oligosaccharide lipid A (G. metallireducens, variant 2) [periplasm] -> ADP [cytosol] + H+ [cytosol] + Phosphate [cytosol] + 4-Amino-4-deoxy-L-arabinose modified core oligosaccharide lipid A (G. metallireducens, variant 2) [extracellular space]. G. metallireducens core lipid A transport via ABC system (periplasm to extracellular), no gene assigned.
- Undecaprenyl phosphate [periplasm] -> Undecaprenyl phosphate [cytosol]. Undecaprenyl phosphate transport (cytoplasm to periplasm), no gene assigned.
- H2O + UDP-2,3-bis(3-hydroxytetradecanoyl)glucosediamine -> 2 H+ + UMP + 2,3-Bis(3-hydroxytetradecanoyl)-beta-D-glucosediamine 1-phosphate in the cytosol. UDP-N-2,N-3-di-(3-hydroxyacyl)glucosediamine pyrophosphatase, encoded by WP_019386881.1.
- H2O + UDP-3-O-(3-hydroxytetradecanoyl)-N-acetylglucosamine -> Acetate + UDP-3-O-(3-hydroxytetradecanoyl)-D-glucosamine in the cytosol. UDP-3-O-acetylglucosamine deacetylase (EC 3.5.1.108), encoded by WP_019388631.1.
- (R)-3-Hydroxytetradecanoyl-[acyl-carrier protein] + UDP-3-O-(3-hydroxytetradecanoyl)-D-glucosamine -> Acyl carrier protein + H+ + UDP-2,3-bis(3-hydroxytetradecanoyl)glucosamine in the cytosol. UDP-3-O-(3-hydroxymyristoyl)glucosamine acyltransferase (EC 2.3.1.191), encoded by WP_019388632.1.
- 2,3-Bis(3-hydroxytetradecanoyl)-beta-D-glucosaminyl 1-phosphate + UDP-2,3-bis(3-hydroxytetradecanoyl)glucosamine -> H+ + Lipid A Disaccharide + UDP in the cytosol. Lipid A disaccaride synthase (EC 2.4.1.182), encoded by WP_019387934.1.
- ATP + Lipid A Disaccharide -> ADP + H+ + 2,3,2'3'-Tetrakis(beta-hydroxymyristoyl)-D-glucosaminyl-1,6-beta-D-glucosamine 1,4'-bisphosphate in the cytosol. Tetraacyldisaccharide 4'kinase (EC 2.7.1.130), encoded by WP_019387840.1.
- H2O + UDP-2,3-bis(3-hydroxytetradecanoyl)glucosamine -> 2 H+ + 2,3-Bis(3-hydroxytetradecanoyl)-beta-D-glucosaminyl 1-phosphate + UMP in the cytosol. UDP-sugar hydrolase (EC 3.6.1.54), encoded by WP_019386881.1 or WP_026009940.1.
- KDO(2)-lipid IV(A) with laurate + Myristoyl-ACP (n-C14:0ACP) -> Acyl carrier protein + KDO(2)-lipid (A) in the cytosol. Endotoxin Synthesis (myristoyl transferase) (EC 2.3.1.243), no gene assigned.
- ATP [cytosol] + H2O [cytosol] + KDO(2)-lipid (A) [cytosol] -> ADP [cytosol] + H+ [cytosol] + Phosphate [cytosol] + KDO(2)-lipid (A) [periplasm]. Lipid A transport via ABC system (periplasm), encoded by WP_019387103.1 or WP_019388778.1.
- KDO(2)-lipid (A) + Phosphatidylethanolamine (dihexadec-9enoyl, n-C16:1) -> 1,2-Diacyl-sn-glycerol (dihexadec-9-enoyl, n-C16:1) + Phosphoethanolamine KDO(2)-lipid (A) in the periplasm. Phosphoethanolamine transferase (c-C16:1), encoded by WP_081496200.1.
- Phosphoethanolamine KDO(2)-lipid (A) [periplasm] -> Phosphoethanolamine KDO(2)-lipid (A) [extracellular space]. Phosphoethanolamine lipid A transport via vector (periplasm to extracellular), no gene assigned.
- KDO(2)-lipid (A) + Phosphatidylethanolamine (dioctadec-11-enoyl, n-C18:1) -> 1,2-Diacyl-sn-glycerol (dioctadec-11-enoyl, n-C18:1) + Phosphoethanolamine KDO(2)-lipid (A) in the periplasm. Phosphoethanolamine transferase (c-C16:1), encoded by WP_081496200.1.
- Sedoheptulose 7-phosphate -> D-Glycero-D-manno-heptose 7-phosphate in the cytosol. Sedoheptulose 7-phosphate isomerase (EC 5.3.1.28), no gene assigned.
- ATP + D-Glycero-D-manno-heptose 7-phosphate -> ADP + D-Glycero-D-manno-heptose 1,7-bisphosphate + H+ in the cytosol. D-glycero-D-manno-heptose 7-phosphate kinase, no gene assigned.
- D-Glycero-D-manno-heptose 1,7-bisphosphate + H2O -> D-Glycero-D-manno-heptose 1-phosphate + Phosphate in the cytosol. D-glycero-D-manno-heptose 1,7-bisphosphate phosphatase, encoded by WP_019387242.1.
- ATP + D-Glycero-D-manno-heptose 1-phosphate + H+ -> ADP-D-glycero-D-manno-heptose + Diphosphate in the cytosol. D-glycero-D-manno-hepose 1-phosphate adenyltransferase (EC 2.7.7.70), no gene assigned.
- ADP-D-glycero-D-manno-heptose -> ADP-L-glycero-D-manno-heptose in the cytosol. ADP-D-glycero-D-manno-heptose epimerase (EC 5.1.3.20), encoded by WP_019388017.1.
- NAD+ + UDP-N-acetyl-D-glucosamine <-> H+ + NADH + UDP-2-acetamido-2-deoxy-alpha-D-ribo-hexopyranos-3-ulose in the cytosol. UDP-N-acetylglucosamine 3-dehydrogenase, NAD-dependent, encoded by WP_026009934.1.
- L-Glutamate + UDP-2-acetamido-2-deoxy-alpha-D-ribo-hexopyranos-3-ulose <-> 2-Oxoglutarate + UDP-2-N-acetylglucose-2,3-diamine in the cytosol. UDP-2-acetamido-2-deoxy-alpha-D-ribo-hexopyranos-3-ulose 3-aminotransferase, encoded by WP_019387689.1.
- L-Glutamate + UDP-4-keto-pyranose <-> 2-Oxoglutarate + Uridine 5''-diphospho-{beta}-4-deoxy-4-amino-L-arabinose in the cytosol. UDP-4''-ketopentose:UDP-4-amino-4-deoxy-L-arabinose aminotransferase (EC 2.6.1.87), encoded by WP_019387577.1.
- NAD+ + UDP-D-glucuronate -> CO2 + NADH + UDP-4-keto-pyranose in the cytosol. UDP-glucuronate C-4'' decarboxylase (EC 1.1.1.305), no gene assigned.
- Undecaprenyl phosphate-4-amino-4-deoxy-L-arabinose [cytosol] -> Undecaprenyl phosphate-4-amino-4-deoxy-L-arabinose [periplasm]. Transport (cytoplasm to periplasm), no gene assigned.

Genes: WP_019388017.1, WP_026009914.1, WP_019388151.1, WP_019387103.1, WP_019387242.1, WP_019388028.1, WP_035106571.1, WP_019387272.1, WP_019387352.1, WP_019388668.1, WP_019388778.1, WP_019387934.1, WP_019387688.1, WP_081496200.1, WP_019387840.1, WP_019388632.1, WP_026009934.1, WP_019387689.1, WP_019388630.1, WP_007647141.1, WP_019387577.1, WP_019388631.1, WP_019386881.1, WP_026009940.1